Teichoic acid biosynthesis - Stutzerimonas chloritidismutans
KEGG pathway pchl00552
Organism: Stutzerimonas chloritidismutans (Prokaryotes > Bacteria > other Gammaproteobacteria > Stutzerimonas)
Derived from the reference map by orthology, which does not show that the pathway is active here.
Only part of this genome's gene assignments is listed here.
Class: Metabolism > Glycan biosynthesis and metabolism

Reactions:
di-trans,poly-cis-Undecaprenyl diphosphate => di-trans,poly-cis-Undecaprenyl phosphate. di-trans,poly-cis-Undecaprenyl diphosphate + H2O <=> di-trans,poly-cis-Undecaprenyl phosphate + Orthophosphate (R05627, EC 3.6.1.27). Catalysed by undecaprenyl-diphosphatase: LLJ08_05780.
